Pathway: Pyruvate metabolism - Acidimicrobium ferrooxidans
KEGG pathway afo00620
Organism: Acidimicrobium ferrooxidans (Prokaryotes > Bacteria > Actinomycetota > Acidimicrobium)
The steps and any description are KEGG's general ones. This genome's genes are matched to them by orthology.
Class: Metabolism > Carbohydrate metabolism

Pyruvate oxidation, pyruvate => acetyl-CoA (module M00307, complete in this genome)
1. Pyruvate + Thiamin diphosphate => 2-(alpha-Hydroxyethyl)thiamine diphosphate. Pyruvate + Thiamin diphosphate <=> 2-(alpha-Hydroxyethyl)thiamine diphosphate + CO2 (R00014, EC 1.2.4.1). Catalysed by pyruvate dehydrogenase E1 component subunit alpha: Afer_0823; pyruvate dehydrogenase E1 component subunit beta: Afer_0824; pyruvate dehydrogenase E1 component: Afer_0713.
2. 2-(alpha-Hydroxyethyl)thiamine diphosphate + Enzyme N6-(lipoyl)lysine <=> [Dihydrolipoyllysine-residue acetyltransferase] S-acetyldihydrolipoyllysine + Thiamin diphosphate (R03270, EC 1.2.4.1). Catalysed by pyruvate dehydrogenase E1 component subunit alpha: Afer_0823; pyruvate dehydrogenase E1 component subunit beta: Afer_0824; pyruvate dehydrogenase E1 component: Afer_0713.
3. [Dihydrolipoyllysine-residue acetyltransferase] S-acetyldihydrolipoyllysine <=> Acetyl-CoA + Enzyme N6-(dihydrolipoyl)lysine. Acetyl-CoA + Enzyme N6-(dihydrolipoyl)lysine <=> CoA + [Dihydrolipoyllysine-residue acetyltransferase] S-acetyldihydrolipoyllysine (R02569, EC 2.3.1.12). Catalysed by pyruvate dehydrogenase E2 component (dihydrolipoyllysine-residue acetyltransferase): Afer_0718, Afer_0825.
* Alternative to steps 1-3: Pyruvate => Acetyl-CoA. Pyruvate + CoA + NAD+ <=> Acetyl-CoA + CO2 + NADH + H+ (R00209, EC 1.2.1.104). Catalysed by pyruvate dehydrogenase E1 component subunit alpha: Afer_0823; pyruvate dehydrogenase E1 component subunit beta: Afer_0824; pyruvate dehydrogenase E1 component: Afer_0713; dihydrolipoyl dehydrogenase: Afer_0293, Afer_0717, Afer_0826; pyruvate dehydrogenase E2 component (dihydrolipoyllysine-residue acetyltransferase): Afer_0718, Afer_0825.
4. Enzyme N6-(dihydrolipoyl)lysine <=> Enzyme N6-(lipoyl)lysine. Enzyme N6-(dihydrolipoyl)lysine + NAD+ <=> Enzyme N6-(lipoyl)lysine + NADH + H+ (R07618, EC 1.8.1.4). Catalysed by dihydrolipoyl dehydrogenase: Afer_0293, Afer_0717, Afer_0826.

CAM (Crassulacean acid metabolism), dark (module M00168, complete in this genome)
1. Phosphoenolpyruvate + CO2 => Oxaloacetate. Orthophosphate + Oxaloacetate <=> H2O + Phosphoenolpyruvate + CO2 (R00345, EC 4.1.1.31). Catalysed by phosphoenolpyruvate carboxylase: Afer_0101.
2. Oxaloacetate <=> (S)-Malate. (S)-Malate + NAD+ <=> Oxaloacetate + NADH + H+ (R00342, EC 1.1.1.37). Catalysed by malate dehydrogenase: Afer_1880.

Further reactions
* Pyruvate <=> Phosphoenolpyruvate. ATP + Pyruvate + Orthophosphate <=> AMP + Phosphoenolpyruvate + Diphosphate (R00206, EC 2.7.9.1). Catalysed by pyruvate, orthophosphate dikinase: Afer_1262.
* Phosphoenolpyruvate => Pyruvate. ATP + Pyruvate <=> ADP + Phosphoenolpyruvate (R00200, EC 2.7.1.40). Catalysed by pyruvate kinase: Afer_1114.
* Acetate <=> Acetyl adenylate. ATP + Acetate <=> Diphosphate + Acetyl adenylate (R00316, EC 6.2.1.1). Catalysed by acetyl-CoA synthetase: Afer_1286, Afer_1641.
* Acetyl adenylate <=> Acetyl-CoA. Acetyl adenylate + CoA <=> AMP + Acetyl-CoA (R00236, EC 6.2.1.1). Catalysed by acetyl-CoA synthetase: Afer_1286, Afer_1641.
* Acetyl-CoA => Acetoacetyl-CoA. 2 Acetyl-CoA <=> CoA + Acetoacetyl-CoA (R00238, EC 2.3.1.9). Catalysed by acetyl-CoA C-acetyltransferase: Afer_0106, Afer_0261.
* (S)-Malate <=> Pyruvate. (S)-Malate + NAD+ <=> Pyruvate + CO2 + NADH + H+ (R00214, EC 1.1.1.38). Catalysed by malate dehydrogenase (oxaloacetate-decarboxylating): Afer_0622, Afer_1947.
* Acetyl-CoA => Malonyl-CoA. ATP + Acetyl-CoA + HCO3- <=> ADP + Orthophosphate + Malonyl-CoA (R00742, EC 6.4.1.2). Catalysed by acetyl-CoA/propionyl-CoA/long-chain acyl-CoA carboxylase, biotin carboxylase, biotin carboxyl carrier protein: Afer_0730.
* Acetyl-CoA => alpha-Isopropylmalate. alpha-Isopropylmalate + CoA <=> Acetyl-CoA + 3-Methyl-2-oxobutanoic acid + H2O (R01213, EC 2.3.3.13). Catalysed by 2-isopropylmalate synthase: Afer_1538, Afer_1529.
* Phosphoenolpyruvate => Pyruvate. Nucleoside triphosphate + Pyruvate <=> NDP + Phosphoenolpyruvate (R02320, EC 2.7.1.40). Catalysed by pyruvate kinase: Afer_1114.
* Oxaloacetate <=> Phosphoenolpyruvate. GTP + Oxaloacetate <=> GDP + Phosphoenolpyruvate + CO2 (R00431, EC 4.1.1.32). Catalysed by phosphoenolpyruvate carboxykinase (GTP): Afer_0693.
* Oxaloacetate <=> Phosphoenolpyruvate. ITP + Oxaloacetate <=> IDP + Phosphoenolpyruvate + CO2 (R00726, EC 4.1.1.32). Catalysed by phosphoenolpyruvate carboxykinase (GTP): Afer_0693.
* (S)-Malate <=> Fumarate. (S)-Malate <=> Fumarate + H2O (R01082, EC 4.2.1.2). Catalysed by fumarate hydratase, class II: Afer_1786.
* (S)-Lactate => Pyruvate. (S)-Lactate + 2 Ferricytochrome c <=> Pyruvate + 2 Ferrocytochrome c + 2 H+ (R00196, EC 1.1.2.3). Catalysed by L-lactate dehydrogenase (cytochrome): Afer_1041.
* (R)-S-Lactoylglutathione => (R)-Lactate. (R)-S-Lactoylglutathione + H2O <=> Glutathione + (R)-Lactate (R01736, EC 3.1.2.6). Catalysed by hydroxyacylglutathione hydrolase: Afer_1082, Afer_1014.

Compounds on the reference map, across all species
Pyruvate; Acetyl-CoA; Acetate; Oxaloacetate; Succinate; Formate; Thiamin diphosphate; Phosphoenolpyruvate; Malonyl-CoA; Acetaldehyde; Fumarate; (S)-Malate; (S)-Lactate; Acetyl phosphate; (R)-Lactate; Acetoacetyl-CoA; (S)-Lactaldehyde; Ethanol; Methylglyoxal; (R)-Lactaldehyde; (R)-2-Hydroxybutane-1,2,4-tricarboxylate; (R)-2-Ethylmalate; alpha-Isopropylmalate; Acetylenedicarboxylate; (R)-S-Lactoylglutathione; 2-Hydroxyethylenedicarboxylate; 2-(alpha-Hydroxyethyl)thiamine diphosphate; Acetyl adenylate; 2-Propylmalate; Enzyme N6-(lipoyl)lysine; Enzyme N6-(dihydrolipoyl)lysine; [Dihydrolipoyllysine-residue acetyltransferase] S-acetyldihydrolipoyllysine

Modules complete in this genome
* CAM (Crassulacean acid metabolism), dark (M00168)
* Pyruvate oxidation, pyruvate => acetyl-CoA (M00307)

Related pathways
* Glycolysis / Gluconeogenesis; Citrate cycle (TCA cycle); Fatty acid biosynthesis; Alanine, aspartate and glutamate metabolism; Glycine, serine and threonine metabolism; Valine, leucine and isoleucine biosynthesis; Lysine biosynthesis; Glyoxylate and dicarboxylate metabolism; Propanoate metabolism; Butanoate metabolism; Nicotinate and nicotinamide metabolism
